RNA processing > RNA modification > acetylation
Arabidopsis thaliana, MapMan bin assignment (PLAZA 5.0)

Identifier: 16.5.9
Parent bin: RNA processing > RNA modification
Child terms with annotated genes: RNA processing > RNA modification > acetylation > tRNA/rRNA cytidine acetyltransferase (2); RNA processing > RNA modification > acetylation > adaptor protein (1)

RNA processing > RNA modification > acetylation > tRNA/rRNA cytidine acetyltransferase (2):
AT3G57940, AT1G10490

RNA processing > RNA modification > acetylation > adaptor protein (1):
- AT5G12410 (THUMP domain-containing protein)
